# RNA processing > RNA modification > pseudouridylation > tRNA pseudouridine synthase (TruA)

Organism: Carpinus fangiana
Source: MapMan bin assignment (PLAZA 5.0)

Genes assigned to this bin (7):
Cfa014219, Cfa018255, Cfa020752, Cfa021661, Cfa024548, Cfa004487, Cfa014026

Identifier: 16.5.3.1
Parent bin: RNA processing > RNA modification > pseudouridylation
